# Cell cycle organisation > organelle division > plastid division > dynamin-like protein (ARC5)

Organism: Glycine max
Source: MapMan bin assignment (PLAZA 5.0)

Genes assigned to this bin (2):
- LOC100788365 (dynamin-like protein ARC5)
- LOC100807368 (dynamin-like protein ARC5)

Identifier: 13.6.1.3
Parent bin: Cell cycle organisation > organelle division > plastid division
